AGORA2 Bacillus firmus DS1: Transport, extracellular (part 1 of 2)
Organism: Bacillus firmus DS1
159 reactions and 191 genes.

1. 1,2 diacylglycerol transport (extracellular to cytoplasm, n-C18:0) (12DGR180ti)
   1,2-Diacyl-sn-glycerol (dioctadecanoyl, n-C18:0) [extracellular space] => 1,2-Diacyl-sn-glycerol (dioctadecanoyl, n-C18:0) [cytosol]

2. 2-Hydroxyphenylacetate transport in via proton symport reversible (2HYOXPLACt2r)
   2-Hydroxyphenylacetate [extracellular space] + proton [extracellular space] <=> 2-Hydroxyphenylacetate [cytosol] + proton [cytosol]

3. 3-Methyl-2-oxopentanoate transport via proton symport reversible (3MOPt2r)
   3-methyl-2-oxopentanoate [extracellular space] + proton [extracellular space] <=> 3-methyl-2-oxopentanoate [cytosol] + proton [cytosol]

4. 4-aminobenzoic acid transport via proton symport (4ABZt2)
   4-Aminobenzoate [extracellular space] + proton [extracellular space] => 4-Aminobenzoate [cytosol] + proton [cytosol]

5. 4-Hydroxybenzoate transport via proton symport (4HBZt2)
   4-hydroxybenzoate [extracellular space] + proton [extracellular space] <=> 4-hydroxybenzoate [cytosol] + proton [cytosol]
   MetaNetX MNXR5264

6. Acetoacetate Transport via Proton Symport (ACACt2)
   Acetoacetate [extracellular space] + proton [extracellular space] <=> Acetoacetate [cytosol] + proton [cytosol]
   Genes: g.209412.CDS.1698
   MetaNetX MNXR95207

7. N-acetylglucosamine transport via proton symport irreversible (ACGAMt2)
   N-acetyl-D-glucosamine [extracellular space] + proton [extracellular space] => N-acetyl-D-glucosamine [cytosol] + proton [cytosol]

8. N-Acetyl-D-glucosamine transport via PEP:Pyr PTS (ACGApts), EC 2.7.1.69
   N-acetyl-D-glucosamine [extracellular space] + Phosphoenolpyruvate [cytosol] => N-acetyl-D-glucosamine 6-phosphate(2-) [cytosol] + Pyruvate [cytosol]
   Genes: (g.209412.CDS.1919 or g.209412.CDS.2002) and (g.209412.CDS.2002 or g.209412.CDS.1919) and g.209412.CDS.1557 and g.209412.CDS.1616
   MetaNetX MNXR81468

9. acetate transporter (ACtr)
   Acetate [extracellular space] <=> Acetate [cytosol]

10. Adenosine Transport Cnt3 (ADNCNT3tc)
   Adenosine [extracellular space] + proton [extracellular space] <=> Adenosine [cytosol] + proton [cytosol]
   Genes: g.209412.CDS.3477 or g.209412.CDS.309
   MetaNetX MNXR491

11. Adenosylcobalamin transport via ABC system (ADOCBLabc)
   Adenosylcobalamin [extracellular space] + ATP [cytosol] + Water [cytosol] => Adenosylcobalamin [cytosol] + ADP [cytosol] + proton [cytosol] + hydrogenphosphate [cytosol]
   Genes: g.209412.CDS.4175 and (g.209412.CDS.4227 or g.209412.CDS.3929) and g.209412.CDS.4344
   MetaNetX MNXR79875

12. L-alanyl-L-aspartate transport via ABC system (ALAASPabc)
   L-alanyl-L-aspartate [extracellular space] + ATP [cytosol] + Water [cytosol] => ADP [cytosol] + L-alanyl-L-aspartate [cytosol] + proton [cytosol] + hydrogenphosphate [cytosol]
   Genes: (g.209412.CDS.1477 or g.209412.CDS.5135 or g.209412.CDS.4313 or g.209412.CDS.4110 or g.209412.CDS.888 or g.209412.CDS.3784 or g.209412.CDS.4795 or g.209412.CDS.71) or (g.209412.CDS.359 or g.209412.CDS.753 or g.209412.CDS.2028 or g.209412.CDS.5277 or g.209412.CDS.4152 or g.209412.CDS.4705 or g.209412.CDS.4043) or (g.209412.CDS.128 or g.209412.CDS.4151 or g.209412.CDS.1805 or g.209412.CDS.153 or g.209412.CDS.2917 or g.209412.CDS.5100 or g.209412.CDS.4294 or g.209412.CDS.4035) or (g.209412.CDS.5251 or g.209412.CDS.1712) or (g.209412.CDS.3652 or g.209412.CDS.535 or g.209412.CDS.1011 or g.209412.CDS.4639 or g.209412.CDS.4545 or g.209412.CDS.4495 or g.209412.CDS.548)
   MetaNetX MNXR66728

13. L-alanyl-L-glutamine transport via ABC system (ALAGLNabc)
   L-alanyl-L-glutamine [extracellular space] + ATP [cytosol] + Water [cytosol] => ADP [cytosol] + L-alanyl-L-glutamine [cytosol] + proton [cytosol] + hydrogenphosphate [cytosol]
   Genes: (g.209412.CDS.4110 or g.209412.CDS.4313 or g.209412.CDS.5135 or g.209412.CDS.1477 or g.209412.CDS.4795 or g.209412.CDS.71 or g.209412.CDS.3784 or g.209412.CDS.888) or (g.209412.CDS.753 or g.209412.CDS.359 or g.209412.CDS.2028 or g.209412.CDS.5277 or g.209412.CDS.4705 or g.209412.CDS.4152 or g.209412.CDS.4043) or (g.209412.CDS.5100 or g.209412.CDS.4294 or g.209412.CDS.4035 or g.209412.CDS.128 or g.209412.CDS.4151 or g.209412.CDS.153 or g.209412.CDS.1805 or g.209412.CDS.2917) or (g.209412.CDS.5251 or g.209412.CDS.1712) or (g.209412.CDS.4639 or g.209412.CDS.548 or g.209412.CDS.4495 or g.209412.CDS.4545 or g.209412.CDS.535 or g.209412.CDS.3652 or g.209412.CDS.1011)
   MetaNetX MNXR66733

14. L-alanyl-L-glutamate transport via ABC system (ALAGLUabc)
   L-alanyl-L-glutamate [extracellular space] + ATP [cytosol] + Water [cytosol] => ADP [cytosol] + L-alanyl-L-glutamate [cytosol] + proton [cytosol] + hydrogenphosphate [cytosol]
   Genes: (g.209412.CDS.4313 or g.209412.CDS.4110 or g.209412.CDS.5135 or g.209412.CDS.1477 or g.209412.CDS.4795 or g.209412.CDS.71 or g.209412.CDS.3784 or g.209412.CDS.888) or (g.209412.CDS.753 or g.209412.CDS.359 or g.209412.CDS.2028 or g.209412.CDS.5277 or g.209412.CDS.4705 or g.209412.CDS.4152 or g.209412.CDS.4043) or (g.209412.CDS.4035 or g.209412.CDS.4294 or g.209412.CDS.5100 or g.209412.CDS.2917 or g.209412.CDS.153 or g.209412.CDS.1805 or g.209412.CDS.4151 or g.209412.CDS.128) or (g.209412.CDS.1712 or g.209412.CDS.5251) or (g.209412.CDS.4545 or g.209412.CDS.4495 or g.209412.CDS.548 or g.209412.CDS.4639 or g.209412.CDS.1011 or g.209412.CDS.3652 or g.209412.CDS.535)
   MetaNetX MNXR27782

15. L-alanylglycine transport via ABC system (ALAGLYabc)
   L-alanylglycine [extracellular space] + ATP [cytosol] + Water [cytosol] => ADP [cytosol] + L-alanylglycine [cytosol] + proton [cytosol] + hydrogenphosphate [cytosol]
   Genes: (g.209412.CDS.4795 or g.209412.CDS.71 or g.209412.CDS.888 or g.209412.CDS.3784 or g.209412.CDS.5135 or g.209412.CDS.4110 or g.209412.CDS.4313 or g.209412.CDS.1477) or (g.209412.CDS.2028 or g.209412.CDS.753 or g.209412.CDS.359 or g.209412.CDS.5277 or g.209412.CDS.4043 or g.209412.CDS.4152 or g.209412.CDS.4705) or (g.209412.CDS.4294 or g.209412.CDS.4035 or g.209412.CDS.5100 or g.209412.CDS.1805 or g.209412.CDS.153 or g.209412.CDS.2917 or g.209412.CDS.4151 or g.209412.CDS.128) or (g.209412.CDS.5251 or g.209412.CDS.1712) or (g.209412.CDS.4639 or g.209412.CDS.548 or g.209412.CDS.4545 or g.209412.CDS.4495 or g.209412.CDS.535 or g.209412.CDS.3652 or g.209412.CDS.1011)
   MetaNetX MNXR66734

16. L-alanyl-L-histidine transport via ABC system (ALAHISabc)
   L-alanyl-L-histidine [extracellular space] + ATP [cytosol] + Water [cytosol] => ADP [cytosol] + L-alanyl-L-histidine [cytosol] + proton [cytosol] + hydrogenphosphate [cytosol]
   Genes: (g.209412.CDS.3784 or g.209412.CDS.888 or g.209412.CDS.4795 or g.209412.CDS.71 or g.209412.CDS.1477 or g.209412.CDS.4110 or g.209412.CDS.4313 or g.209412.CDS.5135) or (g.209412.CDS.4043 or g.209412.CDS.4705 or g.209412.CDS.4152 or g.209412.CDS.2028 or g.209412.CDS.359 or g.209412.CDS.753 or g.209412.CDS.5277) or (g.209412.CDS.5100 or g.209412.CDS.4294 or g.209412.CDS.4035 or g.209412.CDS.128 or g.209412.CDS.4151 or g.209412.CDS.153 or g.209412.CDS.1805 or g.209412.CDS.2917) or (g.209412.CDS.5251 or g.209412.CDS.1712) or (g.209412.CDS.548 or g.209412.CDS.4545 or g.209412.CDS.4495 or g.209412.CDS.4639 or g.209412.CDS.1011 or g.209412.CDS.535 or g.209412.CDS.3652)
   MetaNetX MNXR66735

17. L-alanyl-L-leucine transport via ABC system (ALALEUabc)
   L-alanyl-L-leucine [extracellular space] + ATP [cytosol] + Water [cytosol] => ADP [cytosol] + L-alanyl-L-leucine [cytosol] + proton [cytosol] + hydrogenphosphate [cytosol]
   Genes: (g.209412.CDS.4795 or g.209412.CDS.71 or g.209412.CDS.888 or g.209412.CDS.3784 or g.209412.CDS.5135 or g.209412.CDS.4110 or g.209412.CDS.4313 or g.209412.CDS.1477) or (g.209412.CDS.359 or g.209412.CDS.753 or g.209412.CDS.2028 or g.209412.CDS.5277 or g.209412.CDS.4705 or g.209412.CDS.4152 or g.209412.CDS.4043) or (g.209412.CDS.1805 or g.209412.CDS.153 or g.209412.CDS.2917 or g.209412.CDS.128 or g.209412.CDS.4151 or g.209412.CDS.4294 or g.209412.CDS.4035 or g.209412.CDS.5100) or (g.209412.CDS.5251 or g.209412.CDS.1712) or (g.209412.CDS.548 or g.209412.CDS.4495 or g.209412.CDS.4545 or g.209412.CDS.4639 or g.209412.CDS.1011 or g.209412.CDS.535 or g.209412.CDS.3652)
   MetaNetX MNXR66736

18. L-alanyl-L-threonine transport via ABC system (ALATHRabc)
   L-alanyl-L-threonine [extracellular space] + ATP [cytosol] + Water [cytosol] => ADP [cytosol] + L-alanyl-L-threonine [cytosol] + proton [cytosol] + hydrogenphosphate [cytosol]
   Genes: (g.209412.CDS.5135 or g.209412.CDS.4110 or g.209412.CDS.4313 or g.209412.CDS.1477 or g.209412.CDS.71 or g.209412.CDS.4795 or g.209412.CDS.888 or g.209412.CDS.3784) or (g.209412.CDS.5277 or g.209412.CDS.359 or g.209412.CDS.753 or g.209412.CDS.2028 or g.209412.CDS.4152 or g.209412.CDS.4705 or g.209412.CDS.4043) or (g.209412.CDS.2917 or g.209412.CDS.1805 or g.209412.CDS.153 or g.209412.CDS.4151 or g.209412.CDS.128 or g.209412.CDS.4035 or g.209412.CDS.4294 or g.209412.CDS.5100) or (g.209412.CDS.1712 or g.209412.CDS.5251) or (g.209412.CDS.548 or g.209412.CDS.4545 or g.209412.CDS.4495 or g.209412.CDS.4639 or g.209412.CDS.1011 or g.209412.CDS.535 or g.209412.CDS.3652)
   MetaNetX MNXR79909

19. L-Alanine Reversible Transport via Proton Symport (ALAt2r)
   L-alanine [extracellular space] + proton [extracellular space] <=> L-alanine [cytosol] + proton [cytosol]
   MetaNetX MNXR95704

20. Alanine-Sodium symporter (ALAt4r)
   L-alanine [extracellular space] + Sodium [extracellular space] <=> L-alanine [cytosol] + Sodium [cytosol]
   Genes: g.209412.CDS.376 or g.209412.CDS.4817
   MetaNetX MNXR637

21. Allatoin transport in via proton symport (ALLTNt2r)
   Allantoin [extracellular space] + proton [extracellular space] <=> Allantoin [cytosol] + proton [cytosol]
   Genes: g.209412.CDS.321
   MetaNetX MNXR81660

22. arbutin transport via PEP:Pyr PTS (ARBTpts)
   Arbutin [extracellular space] + Phosphoenolpyruvate [cytosol] => Arbutin 6-phosphate [cytosol] + Pyruvate [cytosol]
   Genes: unknown genes and g.209412.CDS.1616 and g.209412.CDS.1557 and unknown gene
   MetaNetX MNXR27756

23. L-arabinose transport via ABC system (ARBabc), EC 3.6.3.17
   L-arabinose [extracellular space] + ATP [cytosol] + Water [cytosol] => ADP [cytosol] + L-arabinose [cytosol] + proton [cytosol] + hydrogenphosphate [cytosol]
   Genes: ((g.209412.CDS.46 or g.209412.CDS.2956) and (g.209412.CDS.3544 or g.209412.CDS.123) and (g.209412.CDS.365 or g.209412.CDS.3749)) or g.209412.CDS.149 or g.209412.CDS.291 or g.209412.CDS.520
   MetaNetX MNXR774

24. arsenobetaine transport in via ABC system (ARSENBabc)
   Arsenobetaine [extracellular space] + ATP [cytosol] + Water [cytosol] => ADP [cytosol] + Arsenobetaine [cytosol] + proton [cytosol] + hydrogenphosphate [cytosol]
   Genes: unknown genes and g.209412.CDS.3845
   MetaNetX MNXR79898

25. arsenobetaine transport in via proton symport (ARSENBt2)
   Arsenobetaine [extracellular space] + proton [extracellular space] <=> Arsenobetaine [cytosol] + proton [cytosol]
   Genes: g.209412.CDS.1385 or g.209412.CDS.1411 or g.209412.CDS.327
   MetaNetX MNXR79899

26. arsenite transport via diffusion (ASO3t)
   arsenite [extracellular space] <=> arsenite [cytosol]
   Genes: g.209412.CDS.2055 or g.209412.CDS.2781
   MetaNetX MNXR854

27. Arsenate transport via permease (ASO4t)
   arsenate [extracellular space] <=> arsenate [cytosol]
   Genes: g.209412.CDS.2055 or g.209412.CDS.2781
   MetaNetX MNXR66725

28. Transport of (R)-3-hydroxybutanoate [extraorganism-cytosol](passive) (BHBtp)
   (R)-3-hydroxybutyrate [extracellular space] <=> (R)-3-hydroxybutyrate [cytosol]
   Genes: g.209412.CDS.1794 or g.209412.CDS.1252 or g.209412.CDS.3500
   MetaNetX MNXR29431

29. Biotin transport via ABC system (BTNabc)
   ATP [cytosol] + Biotin [extracellular space] + Water [cytosol] => ADP [cytosol] + Biotin [cytosol] + proton [cytosol] + hydrogenphosphate [cytosol]
   Genes: g.209412.CDS.2164 or g.209412.CDS.2734
   MetaNetX MNXR27598

30. Butyrate transport via proton symport (BUTt2)
   Butyrate [extracellular space] + proton [extracellular space] => Butyrate [cytosol] + proton [cytosol]
   Genes: g.209412.CDS.1698

31. Benzamide transport via proton symport (BZAMt2r)
   Benzamide [extracellular space] + proton [extracellular space] <=> Benzamide [cytosol] + proton [cytosol]

32. beta-glucuronidase reaction product export Benzoate (BZte)
   benzoate [cytosol] => benzoate [extracellular space]

33. Calcium transport via proton antiport, irreversible (CAt4i)
   calcium(2+) [extracellular space] + proton [cytosol] => calcium(2+) [cytosol] + proton [extracellular space]
   Genes: g.209412.CDS.20
   MetaNetX MNXR1036

34. Cob(1)alamin transport via ABC system (CBL1abc), EC 3.6.3.33
   ATP [cytosol] + Cob(I)alamin [extracellular space] + Water [cytosol] => ADP [cytosol] + Cob(I)alamin [cytosol] + proton [cytosol] + hydrogenphosphate [cytosol]
   Genes: unknown gene and g.209412.CDS.4344 and (g.209412.CDS.3929 or g.209412.CDS.4227) and g.209412.CDS.4175
   MetaNetX MNXR81871

35. Cob(II)alamin transport via ABC system (CBL2abc)
   ATP [cytosol] + Cob(II)alamin [extracellular space] + Water [cytosol] => ADP [cytosol] + Cob(II)alamin [cytosol] + proton [cytosol] + hydrogenphosphate [cytosol]
   Genes: (g.209412.CDS.3929 or g.209412.CDS.4227) and g.209412.CDS.4344 and g.209412.CDS.4175
   MetaNetX MNXR79901

36. cadmium transport out via ABC system (CD2abc1), EC 3.6.3.3, 3.6.3.46
   ATP [cytosol] + Cadmium [cytosol] + Water [cytosol] => ADP [cytosol] + Cadmium [extracellular space] + proton [cytosol] + hydrogenphosphate [cytosol]
   Genes: g.209412.CDS.2046 or g.209412.CDS.4830 or g.209412.CDS.5043 or g.209412.CDS.507 or g.209412.CDS.4931
   MetaNetX MNXR19981

37. cadmium transport out via antiport, reversible (CD2t6r)
   Cadmium [cytosol] + proton [extracellular space] + potassium [extracellular space] <=> Cadmium [extracellular space] + proton [cytosol] + potassium [cytosol]
   Genes: g.209412.CDS.5004 or g.209412.CDS.5265 or g.209412.CDS.4968 or g.209412.CDS.158
   MetaNetX MNXR79902

38. potassium transport via uniport reversible (facilitated diffusion) (Kt1r)
   potassium [extracellular space] <=> potassium [cytosol]
   MetaNetX MNXR3189

39. potassium proton antiporter irreversible (Kt3)
   proton [extracellular space] + potassium [cytosol] => proton [cytosol] + potassium [extracellular space]
   Genes: g.209412.CDS.1914 or g.209412.CDS.956 or g.209412.CDS.2636

40. Zinc transport out via antiport (ZN2t4)
   proton [extracellular space] + potassium [extracellular space] + Zinc [cytosol] <=> proton [cytosol] + potassium [cytosol] + Zinc [extracellular space]
   Genes: g.209412.CDS.5004 or g.209412.CDS.4968 or g.209412.CDS.158 or g.209412.CDS.5265
   MetaNetX MNXR27629

41. zinc transport via ABC system (ZNabc), EC 3.6.3.5
   ATP [cytosol] + Water [cytosol] + Zinc [extracellular space] => ADP [cytosol] + proton [cytosol] + hydrogenphosphate [cytosol] + Zinc [cytosol]
   Genes: (g.209412.CDS.4699 or g.209412.CDS.2913) and g.209412.CDS.4090 and g.209412.CDS.4836
   MetaNetX MNXR5385

42. L-cysteinylglycine transport via ABC system (CGLYabc)
   ATP [cytosol] + L-cysteinylglycine [extracellular space] + Water [cytosol] => ADP [cytosol] + L-cysteinylglycine [cytosol] + proton [cytosol] + hydrogenphosphate [cytosol]
   Genes: (g.209412.CDS.4795 or g.209412.CDS.71 or g.209412.CDS.888 or g.209412.CDS.3784 or g.209412.CDS.5135 or g.209412.CDS.4110 or g.209412.CDS.4313 or g.209412.CDS.1477) or (g.209412.CDS.4152 or g.209412.CDS.4705 or g.209412.CDS.4043 or g.209412.CDS.753 or g.209412.CDS.359 or g.209412.CDS.2028 or g.209412.CDS.5277) or (g.209412.CDS.5100 or g.209412.CDS.4294 or g.209412.CDS.4035 or g.209412.CDS.128 or g.209412.CDS.4151 or g.209412.CDS.153 or g.209412.CDS.1805 or g.209412.CDS.2917) or (g.209412.CDS.5251 or g.209412.CDS.1712) or (g.209412.CDS.4639 or g.209412.CDS.4495 or g.209412.CDS.4545 or g.209412.CDS.548 or g.209412.CDS.3652 or g.209412.CDS.535 or g.209412.CDS.1011)
   MetaNetX MNXR1130

43. CO2 Transporter via Diffusion (CO2t)
   Carbon dioxide [extracellular space] <=> Carbon dioxide [cytosol]
   MetaNetX MNXR96810

44. cobalt transport in/out via permease (no H+) (COBALTt5)
   Co2+ [cytosol] <=> Co2+ [extracellular space]
   Genes: g.209412.CDS.37 or g.209412.CDS.2023
   MetaNetX MNXR82021

45. cytosine transport in via proton symport (CSNt2)
   cytosine [extracellular space] + proton [extracellular space] => cytosine [cytosol] + proton [cytosol]
   Genes: (g.209412.CDS.1166 and unknown gene) or g.209412.CDS.321

46. Crotono-betaine ABC transport (CTBTabc)
   ATP [cytosol] + crotonobetaine [extracellular space] + Water [cytosol] => ADP [cytosol] + crotonobetaine [cytosol] + proton [cytosol] + hydrogenphosphate [cytosol]
   Genes: g.209412.CDS.3845 and unknown genes
   MetaNetX MNXR1315

47. Cytidine Transport in via Proton Symport, Reversible (CYTDt2r)
   Cytidine [extracellular space] + proton [extracellular space] <=> Cytidine [cytosol] + proton [cytosol]
   Genes: g.209412.CDS.309 or g.209412.CDS.3477
   MetaNetX MNXR1379

48. deoxyadenosine transport in via proton symport reversible (DADNt2r)
   2-deoxyadenosine [extracellular space] + proton [extracellular space] <=> 2-deoxyadenosine [cytosol] + proton [cytosol]
   Genes: unknown gene and (g.209412.CDS.309 or g.209412.CDS.3477)
   MetaNetX MNXR1406

49. deoxycytidine transport in via proton symport reversible (DCYTt2r)
   Deoxycytidine [extracellular space] + proton [extracellular space] <=> Deoxycytidine [cytosol] + proton [cytosol]
   Genes: g.209412.CDS.309 or g.209412.CDS.3477
   MetaNetX MNXR1480

50. deoxyguanosine transport in via proton symport (DGSNt2)
   Deoxyguanosine [extracellular space] + proton [extracellular space] => Deoxyguanosine [cytosol] + proton [cytosol]
   Genes: g.209412.CDS.3477 or g.209412.CDS.309
   MetaNetX MNXR1529

51. deoxyinosine transport in via proton symport (DINSt2)
   Deoxyinosine [extracellular space] + proton [extracellular space] => Deoxyinosine [cytosol] + proton [cytosol]
   Genes: g.209412.CDS.3477 or g.209412.CDS.309
   MetaNetX MNXR1603

52. Deoxyribose transport via ABC system (DRIBabc)
   ATP [cytosol] + 2-deoxy-D-ribose [extracellular space] + Water [cytosol] => ADP [cytosol] + 2-deoxy-D-ribose [cytosol] + proton [cytosol] + hydrogenphosphate [cytosol]
   Genes: unknown gene and (g.209412.CDS.3057 or g.209412.CDS.3660) and unknown gene and g.209412.CDS.3579
   MetaNetX MNXR53371

53. deoxyuridine transport in via proton symport (DURIt2)
   Deoxyuridine [extracellular space] + proton [extracellular space] => Deoxyuridine [cytosol] + proton [cytosol]
   Genes: g.209412.CDS.3477 or g.209412.CDS.309
   MetaNetX MNXR1815

54. iron (II) transport via ABC system (FE2abc)
   ATP [cytosol] + Fe2+ [extracellular space] + Water [cytosol] => ADP [cytosol] + Fe2+ [cytosol] + proton [cytosol] + hydrogenphosphate [cytosol]
   Genes: g.209412.CDS.5203 or g.209412.CDS.5061
   MetaNetX MNXR2211

55. iron (III) transport via ABC system (FE3abc), EC 3.6.3.30
   ATP [cytosol] + Fe3+ [extracellular space] + Water [cytosol] => ADP [cytosol] + Fe3+ [cytosol] + proton [cytosol] + hydrogenphosphate [cytosol]
   MetaNetX MNXR2227

56. iron III transport (FE3t4)
   Fe3+ [extracellular space] => Fe3+ [cytosol]
   Genes: g.209412.CDS.1419 and g.209412.CDS.1006
   MetaNetX MNXR2228

57. Ferrichrome transport via ABC module (FECRMabc)
   ATP [cytosol] + Ferrichrome [extracellular space] + Water [cytosol] => ADP [cytosol] + Ferrichrome [cytosol] + proton [cytosol] + hydrogenphosphate [cytosol]
   Genes: (g.209412.CDS.4558 or g.209412.CDS.4614) and g.209412.CDS.3989 and unknown gene
   MetaNetX MNXR2233

58. formate transport via diffusion (FORt)
   Formate [extracellular space] <=> Formate [cytosol]

59. D-fructose transport via PEP:Pyr PTS (FRUpts)
   D-Fructose [extracellular space] + Phosphoenolpyruvate [cytosol] => D-Fructose 1-phosphate [cytosol] + Pyruvate [cytosol]
   Genes: g.209412.CDS.2720 and g.209412.CDS.2720 and g.209412.CDS.1616 and g.209412.CDS.1557 and g.209412.CDS.2720
   MetaNetX MNXR82881

60. fumarate reversible transport via symport (FUMt2r)
   Fumarate [extracellular space] + proton [extracellular space] <=> Fumarate [cytosol] + proton [cytosol]
   Genes: g.209412.CDS.3825 or g.209412.CDS.204 or g.209412.CDS.4601
   MetaNetX MNXR2345

61. Galactitol transport via PEP:Pyr PTS (GALTpts)
   galactitol [extracellular space] + Phosphoenolpyruvate [cytosol] => Galactitol 1-phosphate [cytosol] + Pyruvate [cytosol]
   Genes: g.209412.CDS.1616 and g.209412.CDS.2930 and g.209412.CDS.1557 and g.209412.CDS.3781 and g.209412.CDS.3598
   MetaNetX MNXR2532

62. D-galactose transport via ABC system (GALabc), EC 3.6.3.17
   ATP [cytosol] + D-Galactose [extracellular space] + Water [cytosol] => ADP [cytosol] + D-Galactose [cytosol] + proton [cytosol] + hydrogenphosphate [cytosol]
   Genes: unknown genes and g.209412.CDS.691
   MetaNetX MNXR50923

63. D-glucosamine transport via PEP:Pyr PTS (GAMpts)
   D-Glucosamine [extracellular space] + Phosphoenolpyruvate [cytosol] => D-Glucosamine 6-phosphate [cytosol] + Pyruvate [cytosol]
   Genes: g.209412.CDS.1557 and g.209412.CDS.1616
   MetaNetX MNXR2545

64. gbbtn[c] ABC transport (GBBTNabc)
   ATP [cytosol] + gamma-butyrobetaine [extracellular space] + Water [cytosol] => ADP [cytosol] + gamma-butyrobetaine [cytosol] + proton [cytosol] + hydrogenphosphate [cytosol]
   Genes: unknown genes and g.209412.CDS.3845
   MetaNetX MNXR93926

65. D-gluconate transport via proton symport, reversible (GLCNt2r)
   D-gluconate [extracellular space] + proton [extracellular space] <=> D-gluconate [cytosol] + proton [cytosol]
   Genes: g.209412.CDS.1285
   MetaNetX MNXR2667

66. D-glucose transport via ABC system (GLCabc), EC 3.6.3.17
   ATP [cytosol] + D-glucose [extracellular space] + Water [cytosol] => ADP [cytosol] + D-glucose [cytosol] + proton [cytosol] + hydrogenphosphate [cytosol]
   Genes: ((g.209412.CDS.3749 or g.209412.CDS.365) and (g.209412.CDS.46 or g.209412.CDS.2956) and (g.209412.CDS.3544 or g.209412.CDS.123)) or g.209412.CDS.149
   MetaNetX MNXR93922

67. D-glucose transport via PEP:Pyr PTS (GLCpts)
   D-glucose [extracellular space] + Phosphoenolpyruvate [cytosol] => D-Glucose 6-phosphate [cytosol] + Pyruvate [cytosol]
   Genes: (g.209412.CDS.4470 and g.209412.CDS.4470 and (g.209412.CDS.4470 or g.209412.CDS.3319)) or (g.209412.CDS.4470 and g.209412.CDS.1557 and g.209412.CDS.1616 and g.209412.CDS.4470 and (g.209412.CDS.4470 or g.209412.CDS.3319)) or (g.209412.CDS.267 and g.209412.CDS.267)
   MetaNetX MNXR93928

68. L-glutamine transport via ABC system (GLNabc), EC 3.6.3.21
   ATP [cytosol] + L-glutamine [extracellular space] + Water [cytosol] => ADP [cytosol] + L-glutamine [cytosol] + proton [cytosol] + hydrogenphosphate [cytosol]
   Genes: unknown gene and g.209412.CDS.2137 and unknown gene
   MetaNetX MNXR2704

69. L-glutamate transport via proton symport, reversible (GLUt2r)
   L-glutamate [extracellular space] + proton [extracellular space] <=> L-glutamate [cytosol] + proton [cytosol]
   Genes: g.209412.CDS.4839 or g.209412.CDS.2816 or g.209412.CDS.219
   MetaNetX MNXR31615

70. Glycyl-L-asparagine transport via ABC system (GLYASNabc)
   ATP [cytosol] + Glycyl-L-asparagine [extracellular space] + Water [cytosol] => ADP [cytosol] + Glycyl-L-asparagine [cytosol] + proton [cytosol] + hydrogenphosphate [cytosol]
   Genes: (g.209412.CDS.888 or g.209412.CDS.3784 or g.209412.CDS.71 or g.209412.CDS.4795 or g.209412.CDS.1477 or g.209412.CDS.5135 or g.209412.CDS.4110 or g.209412.CDS.4313) or (g.209412.CDS.4043 or g.209412.CDS.4152 or g.209412.CDS.4705 or g.209412.CDS.2028 or g.209412.CDS.359 or g.209412.CDS.753 or g.209412.CDS.5277) or (g.209412.CDS.5100 or g.209412.CDS.4035 or g.209412.CDS.4294 or g.209412.CDS.4151 or g.209412.CDS.128 or g.209412.CDS.2917 or g.209412.CDS.153 or g.209412.CDS.1805) or (g.209412.CDS.1712 or g.209412.CDS.5251) or (g.209412.CDS.535 or g.209412.CDS.3652 or g.209412.CDS.1011 or g.209412.CDS.4639 or g.209412.CDS.548 or g.209412.CDS.4495 or g.209412.CDS.4545)
   MetaNetX MNXR66738

71. Glycyl-L-aspartate transport via ABC system (GLYASPabc)
   ATP [cytosol] + Glycyl-L-aspartate [extracellular space] + Water [cytosol] => ADP [cytosol] + Glycyl-L-aspartate [cytosol] + proton [cytosol] + hydrogenphosphate [cytosol]
   Genes: (g.209412.CDS.1477 or g.209412.CDS.5135 or g.209412.CDS.4313 or g.209412.CDS.4110 or g.209412.CDS.888 or g.209412.CDS.3784 or g.209412.CDS.71 or g.209412.CDS.4795) or (g.209412.CDS.4043 or g.209412.CDS.4152 or g.209412.CDS.4705 or g.209412.CDS.2028 or g.209412.CDS.753 or g.209412.CDS.359 or g.209412.CDS.5277) or (g.209412.CDS.5100 or g.209412.CDS.4294 or g.209412.CDS.4035 or g.209412.CDS.4151 or g.209412.CDS.128 or g.209412.CDS.153 or g.209412.CDS.1805 or g.209412.CDS.2917) or (g.209412.CDS.1712 or g.209412.CDS.5251) or (g.209412.CDS.4639 or g.209412.CDS.4545 or g.209412.CDS.4495 or g.209412.CDS.548 or g.209412.CDS.3652 or g.209412.CDS.535 or g.209412.CDS.1011)
   MetaNetX MNXR66732

72. Glycine betaine transport via ABC system (GLYBabc)
   ATP [cytosol] + glycine betaine [extracellular space] + Water [cytosol] => ADP [cytosol] + glycine betaine [cytosol] + proton [cytosol] + hydrogenphosphate [cytosol]
   Genes: (g.209412.CDS.3845 and unknown genes or g.209412.CDS.4555 or (g.209412.CDS.4262 or g.209412.CDS.3384) or g.209412.CDS.3845
   MetaNetX MNXR2744

73. Glycine betaine transport via proton symport, reversible (GLYBt2r)
   glycine betaine [extracellular space] + proton [extracellular space] <=> glycine betaine [cytosol] + proton [cytosol]
   Genes: g.209412.CDS.1385 or g.209412.CDS.1411 or g.209412.CDS.327
   MetaNetX MNXR2745

74. glycerol-3-phosphate transport in via proton symport (GLYC3Pt)
   Glycerol 3-phosphate [extracellular space] + proton [extracellular space] <=> Glycerol 3-phosphate [cytosol] + proton [cytosol]
   Genes: g.209412.CDS.2416
   MetaNetX MNXR27795

75. Gly-Cys ABC transporter (GLYCYSabc)
   ATP [cytosol] + Gly-Cys [extracellular space] + Water [cytosol] => ADP [cytosol] + Gly-Cys [cytosol] + proton [cytosol] + hydrogenphosphate [cytosol]
   Genes: (g.209412.CDS.4795 or g.209412.CDS.71 or g.209412.CDS.888 or g.209412.CDS.3784 or g.209412.CDS.5135 or g.209412.CDS.4313 or g.209412.CDS.4110 or g.209412.CDS.1477) or (g.209412.CDS.2028 or g.209412.CDS.359 or g.209412.CDS.753 or g.209412.CDS.5277 or g.209412.CDS.4043 or g.209412.CDS.4152 or g.209412.CDS.4705) or (g.209412.CDS.2917 or g.209412.CDS.153 or g.209412.CDS.1805 or g.209412.CDS.128 or g.209412.CDS.4151 or g.209412.CDS.4035 or g.209412.CDS.4294 or g.209412.CDS.5100) or (g.209412.CDS.1712 or g.209412.CDS.5251) or (g.209412.CDS.4495 or g.209412.CDS.4545 or g.209412.CDS.548 or g.209412.CDS.4639 or g.209412.CDS.1011 or g.209412.CDS.3652 or g.209412.CDS.535)
   MetaNetX MNXR29608

76. Glycerol Transport via Channel (GLYCt)
   Glycerol [cytosol] <=> Glycerol [extracellular space]
   Genes: g.209412.CDS.3882
   MetaNetX MNXR100343

77. Glycyl-L-glutamine transport via ABC system (GLYGLNabc)
   ATP [cytosol] + Glycyl-L-glutamine [extracellular space] + Water [cytosol] => ADP [cytosol] + Glycyl-L-glutamine [cytosol] + proton [cytosol] + hydrogenphosphate [cytosol]
   Genes: (g.209412.CDS.888 or g.209412.CDS.3784 or g.209412.CDS.71 or g.209412.CDS.4795 or g.209412.CDS.1477 or g.209412.CDS.5135 or g.209412.CDS.4110 or g.209412.CDS.4313) or (g.209412.CDS.359 or g.209412.CDS.753 or g.209412.CDS.2028 or g.209412.CDS.5277 or g.209412.CDS.4705 or g.209412.CDS.4152 or g.209412.CDS.4043) or (g.209412.CDS.5100 or g.209412.CDS.4294 or g.209412.CDS.4035 or g.209412.CDS.128 or g.209412.CDS.4151 or g.209412.CDS.153 or g.209412.CDS.1805 or g.209412.CDS.2917) or (g.209412.CDS.1712 or g.209412.CDS.5251) or (g.209412.CDS.4545 or g.209412.CDS.4495 or g.209412.CDS.548 or g.209412.CDS.4639 or g.209412.CDS.1011 or g.209412.CDS.3652 or g.209412.CDS.535)
   MetaNetX MNXR66739